Organism: Luminiphilus syltensis NOR5-1B. Proteins placed by automatic annotation (unreviewed entries).

Sub-pathway: thiamine diphosphate from thiamine phosphate
Step 1 of 1: thiamine-phosphate kinase (EC 2.7.4.16). Genes: thiL (NOR51B_2936, B8KWB4)
  thiamine phosphate + ATP = thiamine diphosphate + ADP [RHEA:15913]

Pathway: thiamine diphosphate biosynthesis (cofactor biosynthesis) in Luminiphilus syltensis NOR5-1B.
